Organism: Arabidopsis thaliana
Source: MapMan bin assignment (MapMan store resource 532)

Subgroup 1 (1):
EMB2773

Subgroup 2 (1):
- AT5G51340 (Tetratricopeptide repeat (TPR)-like superfamily protein)

MapMan bin: Cell division > cell cycle organisation > sister chromatid separation > cohesin loading > SCC2-SCC4 adherin complex
Identifier: 13.2.5.2.1
Parent bin: Cell division > cell cycle organisation > sister chromatid separation > cohesin loading
Child terms with annotated genes: Cell division > cell cycle organisation > sister chromatid separation > cohesin loading > SCC2-SCC4 adherin complex > adherin (SCC2) (1); Cell division > cell cycle organisation > sister chromatid separation > cohesin loading > SCC2-SCC4 adherin complex > adherin (SCC4) (1)
